EMBL GEMs Corynebacterium timonense 5401744, a genome-scale metabolic model of Corynebacterium timonense 5401744: subsystems with one or two reactions
The model file names no subsystems; reactions are grouped by the subsystem or pathway that their identifiers have in BiGG, VMH, KEGG or MetaCyc, so a group may be only a fragment of its pathway.

1. R Propane 1 2 diol dehydratase
   (R)-Propane-1,2-diol -> H2O + Propanal  (cytosol)
Subsystem: 1 2 Propanediol Catabolism

1. 3-oxoadipyl-CoA thiolase, EC 2.3.1.174
   CoA + 3-Oxoadipyl-CoA -> Acetyl-CoA + Succinyl-CoA  (cytosol)
   Genes: WP_019193201.1 or WP_019193298.1
Subsystem: Benzoate degradation

1. 4-Aminobutyraldehyde:NAD+ oxidoreductase, EC 1.2.1.3
   4-Aminobutanal + H2O + NADP+ -> 4-Aminobutanoate + 2 H+ + NADPH  (cytosol)
   Genes: WP_019194744.1
Subsystem: Urea cycle and metabolism of amino groups

1. 4 carboxy 2 hydroxymuconate 6 semialdehyde dehydrogenase, EC 1.2.1.60
   H2O + NAD+ + 2-Hydroxy-5-carboxymethylmuconate-Semialdehyde -> 2 H+ + NADH + 5-Carboxymethyl-2-hydroxymuconate  (cytosol)
2. 2-hydroxyhepta-2,4-diene-1,7-dioate isomerase
   2-Hydroxyhepta-2-4-dienedioate <-> 2-Oxohept-3-ene-1,7-dioate  (cytosol)
   Genes: WP_019194147.1
Subsystem: Tyrosine metabolism

1. Phosphoacetylglucosamine mutase, EC 5.4.2.3
   N-Acetyl-D-glucosamine 6-phosphate <-> N-Acetyl-D-glucosamine 1-phosphate  (cytosol)
   Genes: WP_040421052.1
Subsystem: Aminosugars metabolism

1. Deoxycytidine kinase, EC 2.7.1.145, 2.7.1.213, 2.7.1.74
   ATP + Deoxycytidine -> ADP + DCMP + H+  (cytosol)
Subsystem: Nucleotides and nucleic acids

1. Adenylate kinase (Inorganic triphosphate), EC 2.7.4.3
   AMP + Inorganic triphosphate <-> ADP + Diphosphate  (cytosol)
   Genes: WP_019193975.1
2. 5-Methylcytosine aminohydrolase, EC 3.5.4.1
   H+ + H2O + 5-Methylcytosine <-> Ammonium + Thymine  (cytosol)
   Genes: WP_019193718.1
Subsystem: Nucleotide Metabolism

1. 4 amino 5 hydroxymethyl 2 methylpyrimidine synthetase
   5-amino-1-(5-phospho-D-ribosyl)imidazole + 2 H+ -> 4-Amino-5-hydroxymethyl-2-methylpyrimidine + Glycolaldehyde + Phosphate  (cytosol)
   Genes: WP_019194484.1
Subsystem: Thiamine metabolism

1. 4 amino 5 hydroxymethyl 2 methylpyrimidine synthetase
   5-amino-1-(5-phospho-D-ribosyl)imidazole + H2O -> 4-Amino-5-hydroxymethyl-2-methylpyrimidine + Glycolaldehyde + 0.5 O2 + Phosphate  (cytosol)
   Genes: WP_019194484.1
Subsystem: Coenzymes and prosthetic groups

1. Phosphoribosylaminoimidazole carboxylase, EC 4.1.1.21
   5-amino-1-(5-phospho-D-ribosyl)imidazole + CO2 <-> 5-amino-1-(5-phospho-D-ribosyl)imidazole-4-carboxylate + H+  (cytosol)
   Genes: (WP_019194415.1 and WP_019194416.1) or (WP_019194415.1 and WP_019194429.1)
Subsystem: IMP Biosynthesis

1. D-alanine transaminase, EC 2.6.1.21
   2-Oxoglutarate + D-Alanine <-> D-Glutamate + Pyruvate  (cytosol)
Subsystem: Stickland Reaction

1. Aldehyde dehydrogenase  aminoacetaldehyde  NAD
   H2O + NAD+ + Aminoacetaldehyde -> Glycine + H+ + NADH  (cytosol)
2. FORAMD, EC 3.5.1.49
   H2O + Formamide -> Formate + Ammonium  (cytosol)
Subsystem: Carbohydrates and related molecules

1. S-adenosylmethione:2-demthylmenaquinone methyltransferase (menaquinone 8)
   2-Demethylmenaquinone 8 + S-Adenosyl-L-methionine + H+ -> S-Adenosyl-L-homocysteine + Menaquinol 8  (cytosol)
   Genes: WP_019193900.1
Subsystem: Ubiquinone Biosynthesis

1. Amylose hydrolysis by alpha-1,4-amylase
   199 H2O + Amylose (n=300 repeat units, alpha-1,4-glc) -> 100 D-Glucose + 100 Maltose  (extracellular space)
   Genes: WP_019193659.1
Subsystem: Starch metabolism

1. Cytochrome-c oxidase (2 protons translocated) periplasm, EC 1.9.3.1
   4 H+ [cytosol] + 0.5 O2 [cytosol] + 2 Ferrocytochrome C [cytosol] -> H2O [cytosol] + 2 H+ [periplasm] + 2 Ferricytochrome c [cytosol]
2. Menaquinone cytochrome oxidoreductase (periplasmic) 3 proton translocated / 2e-
   H+ [cytosol] + Menaquinol 8 [cytosol] + 2 Ferricytochrome c [cytosol] -> Menaquinone 8 [cytosol] + 3 H+ [periplasm] + 2 Ferrocytochrome C [cytosol]
Subsystem: Energy Metabolism

1. Adenylate kinase
   CTP + DCMP <-> CDP + DCDP  (cytosol)
2. Sulfate adenylyltransferase, EC 2.7.7.4
   ATP + H+ + Sulfate -> Adenosine 5'-phosphosulfate + Diphosphate  (cytosol)
   Genes: WP_019194750.1 and WP_019194751.1
Subsystem: Nucleotides

1. DCTP deaminase, EC 3.5.4.13
   CTP + H+ + H2O -> Ammonium + UTP  (cytosol)
   Genes: WP_019194764.1
Subsystem: Pyrimidine metabolism

1. Deoxyguanosine kinase, EC 2.7.1.113, 2.7.1.145, 2.7.1.74
   ATP + Deoxyguanosine -> ADP + DGMP + H+  (cytosol)
2. Nucleoside diphosphate kinase  ATPIDP, EC 2.7.4.6
   ATP + IDP -> ADP + ITP  (cytosol)
   Genes: WP_019193290.1
Subsystem: Purine metabolism

1. Dihydroxyacetone kinase, EC 2.7.1.29
   ATP + Dihydroxyacetone -> ADP + Dihydroxyacetone phosphate + H+  (cytosol)
   Genes: WP_019193510.1
2. D-Glyceraldehyde dehydrogenase, EC 1.2.1.3
   D-Glyceraldehyde + H2O + NAD+ -> (R)-Glycerate + 2 H+ + NADH  (cytosol)
   Genes: WP_019194744.1
Subsystem: Glycerolipid metabolism

1. Dihydroneopterin aldolase
   Dihydroneopterin -> Glycolaldehyde + 2 Amino 4 hydroxy 6 hydroxymethyl 7 8 dihydropteridine  (cytosol)
2. PABB, EC 2.6.1.85
   Chorismate + Ammonium -> 4-amino-4-deoxychorismate + H2O  (cytosol)
   Genes: WP_019194588.1
Subsystem: Folate biosynthesis

1. DHORD3, EC 1.3.3.1
   (S)-Dihydroorotate + Menaquinone 6 <-> Orotate + Menaquinol 6  (cytosol)
   Genes: WP_019194632.1
Subsystem: UTP/CTP de novo Synthesis

1. GTP cyclohydrolase II
   GTP + 3 H2O -> Formate + 2 H+ + Diphosphate + 2 5 Diamino 6 hydroxy 4 5 phosphoribosylamino pyrimidine  (cytosol)
   Genes: WP_019194571.1 or WP_019194777.1
2. Diaminohydroxyphosphoribosylaminopyrimidine deaminase
   H+ + H2O + 2 5 Diamino 6 hydroxy 4 5 phosphoribosylamino pyrimidine -> 5-Amino-6-(5'-phosphoribosylamino)uracil + Ammonium  (cytosol)
   Genes: WP_019194569.1
Subsystem: Riboflavin metabolism

1. Fatty acid  CoA ligase  tetradecanoate
   ATP + CoA + Tetradecanoate (n-C14:0) -> AMP + Diphosphate + Tetradecanoyl-CoA (n-C14:0CoA)  (cytosol)
   Genes: WP_019193234.1 or WP_019193836.1
Subsystem: Fatty Acid Degradation

1. Fatty acid biosynthesis (n-C14:1)
   Dodecanoyl-ACP (n-C12:0ACP) + 2 H+ + Malonyl-[acyl-carrier protein] + NADPH -> Acyl carrier protein + CO2 + H2O + NADP+ + Cis-tetradec-7-enoyl-[acyl-carrier protein] (n-C14:1)  (cytosol)
Subsystem: Fatty acid synthesis

1. FMN reductase  NADPH dependent
   FMN + H+ + NADPH -> NADP+ + Flavin mononucleotide reduced  (cytosol)
Subsystem: Membrane bioenergetics

1. 3-oxoacid CoA-transferase (Succinyl-CoA: acetoacetate), EC 2.8.3.5
   Acetoacetate + Succinyl-CoA -> Acetoacetyl-CoA + Succinate  (cytosol)
   Genes: WP_019193542.1
2. Fumarate reductase / succinate dehydrogenase (irreversible) (periplasmic, membrane potential dissipating)
   Menaquinone 8 [cytosol] + Succinate [cytosol] + 2 H+ [periplasm] -> Fumarate [cytosol] + 2 H+ [cytosol] + Menaquinol 8 [cytosol]
   Genes: WP_019193820.1 and WP_019193821.1 and WP_019193822.1
Subsystem: Central Metabolism

1. GADktpp, EC 1.1.99.3
   FAD [cytosol] + D-Gluconate [periplasm] <-> FADH2 [cytosol] + 2-Dehydro-D-gluconate [periplasm]
Subsystem: Glycolysis

1. Glycine-cleavage complex, EC 1.4.4.2
   Glycine + H+ + Lipoylprotein -> CO2 + S Aminomethyldihydrolipoylprotein  (cytosol)
   Genes: WP_019193128.1
Subsystem: Glycine, serine and threonine metabolism

1. Glycine cleavage complex, EC 2.1.2.10
   5,6,7,8-Tetrahydrofolate + S Aminomethyldihydrolipoylprotein -> 5,10-Methylenetetrahydrofolate + Ammonium + Dihydrolipolprotein  (cytosol)
Subsystem: One carbon pool by folate

1. Glutaminase, EC 6.3.5.5
   L-Glutamine + H2O -> L-Glutamate + Ammonium  (cytosol)
   Genes: WP_019194588.1 or WP_040420982.1
2. Glutamate dehydrogenase (NADP), EC 1.4.1.4
   L-Glutamate + H2O + NADP+ <-> 2-Oxoglutarate + H+ + NADPH + Ammonium  (cytosol)
   Genes: WP_019193029.1
Subsystem: Glutamate metabolism

1. Glyoxylate oxidase
   Glyoxylate + H2O + NAD+ -> 2 H+ + NADH + Oxalate  (cytosol)
   Genes: WP_019194744.1
2. Serine-glyoxilate aminotransferase, EC 2.6.1.45
   Glyoxylate + L-Serine <-> Glycine + Hydroxypyruvate  (cytosol)
Subsystem: Glyoxylate and dicarboxylate metabolism

1. GLYCL 2, EC 2.1.2.10
   CO2 + 5,10-Methylenetetrahydrofolate + NADH + Ammonium -> Glycine + NAD+ + 5,6,7,8-Tetrahydrofolate  (cytosol)
   Genes: WP_019193129.1
2. Carboxylic acid dissociation
   CO2 + H2O <-> Carbonic acid  (cytosol)
   Genes: WP_019195118.1
Subsystem: Nitrogen metabolism

1. Glycogen hydrolysis by samylases
   1124 H2O + Glycogen (n=1500 repeat units) (glc alpha 1,4/6 glc) -> 750 D-Glucose + 375 Maltose  (extracellular space)
   Genes: WP_019193659.1
Subsystem: Glycogen Metabolism

1. Glutathione peridoxase, EC 1.11.1.9
   2 Reduced glutathione + Hydrogen peroxide -> Oxidized glutathione + 2 H2O  (cytosol)
   Genes: WP_019195082.1
Subsystem: Glutathione metabolism

1. 3-hydroxycinnamic acid transport via proton symport, reversible
   3-hydroxycinnamic acid [extracellular space] + H+ [extracellular space] <-> 3-hydroxycinnamic acid [cytosol] + H+ [cytosol]
   Genes: WP_019194583.1
2. 3-(3-hydroxyphenyl)propionate transport via proton symport, reversible
   3-(3-hydroxy-phenyl)propionate [extracellular space] + H+ [extracellular space] <-> 3-(3-hydroxy-phenyl)propionate [cytosol] + H+ [cytosol]
   Genes: WP_019194583.1
Subsystem: Putative Transporters

1. HSDx, EC 1.1.1.3
   L-Homoserine + NAD+ <-> L-Aspartate 4-semialdehyde + H+ + NADH  (cytosol)
   Genes: WP_019195044.1
Subsystem: Glycine, serine, alanine, and threonine metabolism

1. Potassium transport out via proton antiport
   Potassium [cytosol] + H+ [extracellular space] -> H+ [cytosol] + Potassium [extracellular space]
   Genes: WP_019195173.1 or WP_019195174.1 or WP_019195175.1
Subsystem: Channel-type facilitator

1. Mannose 1 phosphate guanylyltransferase, EC 2.7.7.13
   GTP + H+ + D-Mannose 1-phosphate -> GDP-D-mannose + Diphosphate  (cytosol)
   Genes: WP_019194425.1
Subsystem: Fructose and mannose metabolism

1. Myo Inositol 1 phosphate synthase, EC 5.5.1.4
   D-Glucose 6-phosphate -> 1D-myo-Inositol 1-phosphate  (cytosol)
   Genes: WP_019194151.1 or WP_019194202.1
Subsystem: Inositol phosphate metabolism

1. MOTS
   Maltoheptaose -> Maltooligosyltrehalose  (cytosol)
   Genes: WP_019193057.1
2. MOTH
   H2O + Maltooligosyltrehalose -> Maltopentaose + Trehalose  (cytosol)
   Genes: WP_019193062.1
Subsystem: Sugar Metabolism

1. NAPRTase, EC 2.4.2.11
   H+ + Nicotinate + 5-Phospho-alpha-D-ribose 1-diphosphate -> Nicotinate D-ribonucleotide + Diphosphate  (cytosol)
   Genes: WP_019193417.1
Subsystem: Nicotinate and nicotinamide metabolism

1. Ammomnium proton dissociation
   H+ + Ammonia <-> Ammonium  (cytosol)
   Genes: none (spontaneous)
Subsystem: Other

1. Nicotinamide ribonucleotide phosphohydrolase, EC 3.1.3.5
   H2O + NMN -> Phosphate + N Ribosylnicotinamide C11H15N2O5  (cytosol)
Subsystem: NAD Metabolism

1. Nucleoside-triphosphatase (ATP), EC 3.6.4.9
   ATP + H2O -> ADP + H+ + Phosphate  (cytosol)
   Genes: WP_019194646.1 or WP_019194742.1 or WP_081582949.1
2. ATP maintenance requirement, EC 3.6.1.15, 3.6.1.3, 3.6.1.5
   ATP + H2O -> ADP + H+ + Phosphate  (cytosol)
   Genes: none (spontaneous)
Subsystem: Biomass and maintenance functions

1. Pyridoxal-5-phosphate synthase
   Glyceraldehyde 3-phosphate + L-Glutamine + Alpha-D-Ribose 5-phosphate -> L-Glutamate + H+ + 3 H2O + Phosphate + Pyridoxal 5'-phosphate  (cytosol)
   Genes: WP_019194649.1 and WP_019194650.1
2. Ornithine transacetylase, EC 2.3.1.35
   N2-Acetyl-L-ornithine + L-Glutamate <-> N-Acetyl-L-glutamate + Ornithine  (cytosol)
   Genes: WP_019193518.1 or WP_019194899.1
Subsystem: Amino Acid Metabolism

1. Oxalate decarboxylase, EC 4.1.1.2
   H+ + Oxalate -> CO2 + Formate  (cytosol)
Subsystem: Photorespiration/Glyoxylate Degredation

1. Phenylacetic acid transport via outer membrane porin
   Phenylacetic acid [extracellular space] <-> Phenylacetic acid [periplasm]
Subsystem: Aromatic Acid Breakdown

1. Pyruvate dehydrogenase (lipoamide), EC 1.2.4.1
   H+ + Pyruvate + Lipoamide -> CO2 + S-Acetyldihydrolipoamide  (cytosol)
   Genes: WP_019193817.1
2. Pyruvate dehydrogenase (dihydrolipoamide) reversible, EC 2.3.1.12
   CoA + S-Acetyldihydrolipoamide <-> Acetyl-CoA + Dihydrolipoamide  (cytosol)
Subsystem: Gluconeogenesis

1. Polyphosphate kinase
   ATP + Diphosphate -> ADP + Inorganic triphosphate  (cytosol)
   Genes: WP_040421559.1
2. Polyphosphate kinase
   ATP + Phosphate -> ADP + Diphosphate  (cytosol)
   Genes: WP_040421559.1
Subsystem: Respiration

1. 4'-Phosphopantothenate:L-cysteine ligase, EC 6.3.2.5
   D-4'-Phosphopantothenate + ATP + L-Cysteine -> N-((R)-4-Phosphopantothenoyl)-L-cysteine + AMP + H+ + Diphosphate  (cytosol)
   Genes: WP_040421563.1
Subsystem: CoA Biosynthesis

1. PSP D, EC 3.1.3.3
   H2O + D-O-Phosphoserine -> Phosphate + D-Serine  (cytosol)
2. 5 deoxyribos 5 ylhomocysteinase, EC 4.4.1.21
   H2O + S-Ribosyl-L-homocysteine -> L-Homocysteine + D-Ribose  (cytosol)
Subsystem: Amino acids and related molecules

1. Raffinose hydrolyzing enzyme, EC 3.2.1.26
   H2O + Raffinose -> D-Fructose + Melibiose  (cytosol)
   Genes: WP_019193949.1 or WP_019194061.1
Subsystem: Raffinose Metabolism

1. SHCHCS
   Isochorismate + Succinic semialdehyde -> 2-Succinyl-6-hydroxy-2,4-cyclohexadiene-1-carboxylate + Pyruvate  (cytosol)
   Genes: WP_019193897.1
2. SHCHF2
   Fe2+ + Sirohydrochlorin 2 -> 2 H+ + Siroheme  (cytosol)
   Genes: WP_019192978.1
Subsystem: Cofactor Metabolism

1. Serine-pyruvate aminotransferase, EC 2.6.1.51
   Pyruvate + L-Serine <-> L-Alanine + Hydroxypyruvate  (cytosol)
   Genes: WP_019193707.1
Subsystem: Alanine, aspartate and glutamate metabolism

1. Succinyl-coA reductase (NADPH), EC 1.2.1.76
   H+ + NADPH + Succinyl-CoA <-> CoA + NADP+ + Succinic semialdehyde  (cytosol)
   Genes: WP_040421357.1
Subsystem: Oxidoreduction of electron transfer metabolites

1. Succinate:fumarate antiporter
   Succinate [cytosol] + Fumarate [extracellular space] <-> Fumarate [cytosol] + Succinate [extracellular space]
   Genes: WP_019193517.1
Subsystem: FUM transport

1. Sucrose transport in via ABC transport
   ATP [cytosol] + H2O [cytosol] + Sucrose [extracellular space] -> ADP [cytosol] + H+ [cytosol] + Phosphate [cytosol] + Sucrose [cytosol]
Subsystem: SUC transport

1. DTDP-4-dehydrorhamnose reductase, EC 1.1.1.133
   DTDP-L-rhamnose + NADP+ <-> DTDP-4-dehydro-6-deoxy-L-mannose + H+ + NADPH  (cytosol)
   Genes: WP_040421164.1
Subsystem: Lipopolysaccharide biosynthesis

1. Hydrogen peroxide reductase (thioredoxin), EC 1.11.1.16
   Hydrogen peroxide + Reduced thioredoxin -> 2 H2O + Oxidized thioredoxin  (cytosol)
   Genes: WP_019195082.1 or (WP_019193404.1 and WP_019193468.1) or (WP_019193404.1 and WP_019193568.1)
Subsystem: Cofactor and Prosthetic Group Metabolism

1. Tryptophan transaminase, EC 2.6.1.27
   2-Oxoglutarate + L-Tryptophan <-> L-Glutamate + Indolepyruvate  (cytosol)
   Genes: WP_019192918.1
Subsystem: Tryptophan metabolism